Organism: Emticicia agri. Proteins placed by automatic annotation (unreviewed entries).

Member: glucose-6-phosphate isomerase (EC 5.3.1.9). Genes: pgi (EWM59_07910, A0A4Q5M1F5)
  alpha-D-glucose 6-phosphate = beta-D-fructose 6-phosphate [RHEA:11816]
Member: triose-phosphate isomerase (EC 5.3.1.1). Genes: tpiA (EWM59_11150, A0A4Q5M0J3)
  D-glyceraldehyde 3-phosphate = dihydroxyacetone phosphate [RHEA:18585]

Pathway: gluconeogenesis (carbohydrate biosynthesis) in Emticicia agri.
